Thiamine diphosphate biosynthesis in Dimargaris cristalligena

Class: Cofactor biosynthesis. Proteins placed by automatic annotation (unreviewed entries).

Other members. Genes: BJ085DRAFT_382 (A0A4P9ZQ99)
